A KEGG organism pathway
Organism: Hymenobacter psoromatis (Prokaryotes > Bacteria > Bacteroidota > Hymenobacter)
Genes are placed on KEGG's reference pathway by orthology. The organism may not use every step.

Reaction sequence 1:
(1) Pyruvate + Thiamin diphosphate => 2-(alpha-Hydroxyethyl)thiamine diphosphate. Pyruvate + Thiamin diphosphate <=> 2-(alpha-Hydroxyethyl)thiamine diphosphate + CO2 (R00014, EC 1.2.4.1). Catalysed by pyruvate dehydrogenase E1 component subunit alpha: A0257_14195; pyruvate dehydrogenase E1 component subunit beta: A0257_20020.
(2) 2-(alpha-Hydroxyethyl)thiamine diphosphate + Enzyme N6-(lipoyl)lysine <=> [Dihydrolipoyllysine-residue acetyltransferase] S-acetyldihydrolipoyllysine + Thiamin diphosphate (R03270, EC 1.2.4.1). Catalysed by pyruvate dehydrogenase E1 component subunit alpha: A0257_14195; pyruvate dehydrogenase E1 component subunit beta: A0257_20020.
(3) [Dihydrolipoyllysine-residue acetyltransferase] S-acetyldihydrolipoyllysine <=> Acetyl-CoA + Enzyme N6-(dihydrolipoyl)lysine. Acetyl-CoA + Enzyme N6-(dihydrolipoyl)lysine <=> CoA + [Dihydrolipoyllysine-residue acetyltransferase] S-acetyldihydrolipoyllysine (R02569, EC 2.3.1.12). Catalysed by pyruvate dehydrogenase E2 component (dihydrolipoyllysine-residue acetyltransferase): A0257_00965.
  Alternative to steps 1-3: Pyruvate => Acetyl-CoA. Pyruvate + CoA + NAD+ <=> Acetyl-CoA + CO2 + NADH + H+ (R00209, EC 1.2.1.104). Catalysed by pyruvate dehydrogenase E1 component subunit alpha: A0257_14195; pyruvate dehydrogenase E1 component subunit beta: A0257_20020; dihydrolipoyl dehydrogenase: A0257_05805, A0257_14440; pyruvate dehydrogenase E2 component (dihydrolipoyllysine-residue acetyltransferase): A0257_00965.
(4) Enzyme N6-(dihydrolipoyl)lysine <=> Enzyme N6-(lipoyl)lysine. Enzyme N6-(dihydrolipoyl)lysine + NAD+ <=> Enzyme N6-(lipoyl)lysine + NADH + H+ (R07618, EC 1.8.1.4). Catalysed by dihydrolipoyl dehydrogenase: A0257_05805, A0257_14440.

Further reactions:
  (S)-Malate <=> Pyruvate + CO2. (S)-Malate + NADP+ <=> Pyruvate + CO2 + NADPH + H+ (R00216, EC 1.1.1.40). Catalysed by malate dehydrogenase (oxaloacetate-decarboxylating)(NADP+): A0257_18290.
  Acetyl phosphate <=> Acetate. ATP + Acetate <=> ADP + Acetyl phosphate (R00315, EC 2.7.2.1). Catalysed by acetate kinase: A0257_21740, A0257_23050.
  Oxaloacetate <=> (S)-Malate. (S)-Malate + NAD+ <=> Oxaloacetate + NADH + H+ (R00342, EC 1.1.1.37). Catalysed by malate dehydrogenase: A0257_02130.
  Phosphoenolpyruvate => Pyruvate. ATP + Pyruvate <=> ADP + Phosphoenolpyruvate (R00200, EC 2.7.1.40). Catalysed by pyruvate kinase: A0257_08925.
  Acetate <=> Acetyl adenylate. ATP + Acetate <=> Diphosphate + Acetyl adenylate (R00316, EC 6.2.1.1). Catalysed by acetyl-CoA synthetase: A0257_02425.
  Acetyl adenylate <=> Acetyl-CoA. Acetyl adenylate + CoA <=> AMP + Acetyl-CoA (R00236, EC 6.2.1.1). Catalysed by acetyl-CoA synthetase: A0257_02425.
  Acetyl-CoA => Acetoacetyl-CoA. 2 Acetyl-CoA <=> CoA + Acetoacetyl-CoA (R00238, EC 2.3.1.9). Catalysed by acetyl-CoA C-acetyltransferase: A0257_06835.
  Pyruvate => Oxaloacetate. ATP + Pyruvate + HCO3- <=> ADP + Orthophosphate + Oxaloacetate (R00344, EC 6.4.1.1). Catalysed by pyruvate carboxylase: A0257_07355.
  Pyruvate => Acetate. Pyruvate + Ubiquinone + H2O <=> Acetate + Ubiquinol + CO2 (R03145, EC 1.2.5.1). Catalysed by pyruvate dehydrogenase (quinone): A0257_00895.
  Acetyl-CoA => Malonyl-CoA. ATP + Acetyl-CoA + HCO3- <=> ADP + Orthophosphate + Malonyl-CoA (R00742, EC 6.4.1.2). Catalysed by acetyl-CoA carboxylase, biotin carboxylase subunit: A0257_04255, A0257_05530; acetyl-CoA carboxylase carboxyl transferase subunit alpha: A0257_04345; acetyl-CoA carboxylase carboxyl transferase subunit beta: A0257_17385; acetyl-CoA carboxylase biotin carboxyl carrier protein: A0257_05525.
  Acetyl-CoA => alpha-Isopropylmalate. alpha-Isopropylmalate + CoA <=> Acetyl-CoA + 3-Methyl-2-oxobutanoic acid + H2O (R01213, EC 2.3.3.13). Catalysed by 2-isopropylmalate synthase: A0257_10235.
  (R)-Lactate <=> Pyruvate. (R)-Lactate + NAD+ <=> Pyruvate + NADH + H+ (R00704, EC 1.1.1.28). Catalysed by D-lactate dehydrogenase: A0257_22955.
  Oxaloacetate <=> Phosphoenolpyruvate. ATP + Oxaloacetate <=> ADP + Phosphoenolpyruvate + CO2 (R00341, EC 4.1.1.49). Catalysed by phosphoenolpyruvate carboxykinase (ATP): A0257_02285.
  Phosphoenolpyruvate => Pyruvate. Nucleoside triphosphate + Pyruvate <=> NDP + Phosphoenolpyruvate (R02320, EC 2.7.1.40). Catalysed by pyruvate kinase: A0257_08925.
  (S)-Malate <=> Fumarate. (S)-Malate <=> Fumarate + H2O (R01082, EC 4.2.1.2). Catalysed by fumarate hydratase, class II: fumC (A0257_12700).
  (S)-Malate <=> Oxaloacetate. (S)-Malate + FAD <=> Oxaloacetate + FADH2 (R01257, EC 1.1.5.4). Catalysed by malate dehydrogenase (quinone): A0257_20305.
  Ethanol <=> Acetaldehyde. Ethanol + NADP+ <=> Acetaldehyde + NADPH + H+ (R00746, EC 1.1.1.2). Catalysed by alcohol dehydrogenase (NADP+): A0257_06010, A0257_07670.
  Acetaldehyde <=> Acetate. Acetaldehyde + NAD+ + H2O <=> Acetate + NADH + H+ (R00710, EC 1.2.1.3). Catalysed by aldehyde dehydrogenase (NAD+): A0257_13680.
  Acetaldehyde <=> Acetate. Acetaldehyde + NADP+ + H2O <=> Acetate + NADPH + H+ (R00711, EC 1.2.1.-). Catalysed by aldehyde dehydrogenase: A0257_19265.
  (R)-S-Lactoylglutathione => (R)-Lactate. (R)-S-Lactoylglutathione + H2O <=> Glutathione + (R)-Lactate (R01736, EC 3.1.2.6). Catalysed by hydroxyacylglutathione hydrolase: A0257_17150.
  (R)-Lactaldehyde <=> Methylglyoxal. (R)-Lactaldehyde + NAD+ <=> Methylglyoxal + NADH + H+ (R02527, EC 1.1.1.79). Catalysed by glyoxylate/hydroxypyruvate reductase: A0257_00805.

Compounds on the reference map, across all species:
Pyruvate; Acetyl-CoA; Acetate; Oxaloacetate; Succinate; Formate; Thiamin diphosphate; Phosphoenolpyruvate; Malonyl-CoA; Acetaldehyde; Fumarate; (S)-Malate; (S)-Lactate; Acetyl phosphate; (R)-Lactate; Acetoacetyl-CoA; (S)-Lactaldehyde; Ethanol; Methylglyoxal; (R)-Lactaldehyde; (R)-2-Hydroxybutane-1,2,4-tricarboxylate; (R)-2-Ethylmalate; alpha-Isopropylmalate; Acetylenedicarboxylate; (R)-S-Lactoylglutathione; 2-Hydroxyethylenedicarboxylate; 2-(alpha-Hydroxyethyl)thiamine diphosphate; Acetyl adenylate; 2-Propylmalate; Enzyme N6-(lipoyl)lysine; Enzyme N6-(dihydrolipoyl)lysine; [Dihydrolipoyllysine-residue acetyltransferase] S-acetyldihydrolipoyllysine

Name of this pathway: Pyruvate metabolism - Hymenobacter psoromatis
KEGG pathway hyp00620
Class: Metabolism > Carbohydrate metabolism

Modules complete in this genome:
  Pyruvate oxidation, pyruvate => acetyl-CoA (M00307)

Related pathways:
  Glycolysis / Gluconeogenesis; Citrate cycle (TCA cycle); Fatty acid biosynthesis; Alanine, aspartate and glutamate metabolism; Glycine, serine and threonine metabolism; Valine, leucine and isoleucine biosynthesis; Lysine biosynthesis; Glyoxylate and dicarboxylate metabolism; Propanoate metabolism; Butanoate metabolism; Nicotinate and nicotinamide metabolism
